Cyanoamino acid metabolism - Streptomyces caniscabiei
KEGG pathway scae00460
Organism: Streptomyces caniscabiei (Prokaryotes > Bacteria > Actinomycetota > Streptomyces)
Projected from a reference pathway through KEGG orthologs, so not all of it need apply to this organism.
Class: Metabolism > Metabolism of other amino acids

Reactions:
* 3-Cyano-L-alanine => gamma-Glutamyl-beta-cyanoalanine. 3-Cyano-L-alanine + L-Glutamate <=> gamma-Glutamyl-beta-cyanoalanine + H2O (R03970, EC 2.3.2.2). Catalysed by gamma-glutamyltranspeptidase / glutathione hydrolase: IHE65_08115, ggt (IHE65_08190).
* 3-Aminopropiononitrile => gamma-Glutamyl-beta-aminopropiononitrile. 3-Aminopropiononitrile + L-Glutamate <=> gamma-Glutamyl-beta-aminopropiononitrile + H2O (R03971, EC 2.3.2.2). Catalysed by gamma-glutamyltranspeptidase / glutathione hydrolase: IHE65_08115, ggt.
* Dhurrin => (S)-4-Hydroxymandelonitrile. Dhurrin + H2O <=> (S)-4-Hydroxymandelonitrile + beta-D-Glucose (R10035, EC 3.2.1.21). Catalysed by beta-glucosidase: IHE65_11875, IHE65_31440, IHE65_38785, IHE65_40405, IHE65_40410, IHE65_13860, IHE65_43580, IHE65_21105; beta-glucosidase: IHE65_40380, IHE65_28345, IHE65_30370.
* Glycine <=> L-Serine. 5,10-Methylenetetrahydrofolate + Glycine + H2O <=> Tetrahydrofolate + L-Serine (R00945, EC 2.1.2.1). Catalysed by glycine hydroxymethyltransferase: IHE65_12890, IHE65_13560, IHE65_16800, IHE65_02295.
* Prunasin => Mandelonitrile. Prunasin + H2O <=> Mandelonitrile + D-Glucose (R02558, EC 3.2.1.21). Catalysed by beta-glucosidase: IHE65_11875, IHE65_31440, IHE65_38785, IHE65_40405, IHE65_40410, IHE65_13860, IHE65_43580, IHE65_21105; beta-glucosidase: IHE65_40380, IHE65_28345, IHE65_30370.
* Amygdalin => Prunasin. Prunasin + D-Glucose <=> Amygdalin + H2O (R02985, EC 3.2.1.21). Catalysed by beta-glucosidase: IHE65_11875, IHE65_31440, IHE65_38785, IHE65_40405, IHE65_40410, IHE65_13860, IHE65_43580, IHE65_21105; beta-glucosidase: IHE65_40380, IHE65_28345, IHE65_30370.
* Lotaustralin => (2R)-2-Hydroxy-2-methylbutanenitrile. Lotaustralin + H2O <=> (2R)-2-Hydroxy-2-methylbutanenitrile + beta-D-Glucose (R10039, EC 3.2.1.21). Catalysed by beta-glucosidase: IHE65_11875, IHE65_31440, IHE65_38785, IHE65_40405, IHE65_40410, IHE65_13860, IHE65_43580, IHE65_21105; beta-glucosidase: IHE65_40380, IHE65_28345, IHE65_30370.
* Linamarin => Acetone cyanohydrin. Linamarin + H2O <=> Acetone cyanohydrin + beta-D-Glucose (R10040, EC 3.2.1.21). Catalysed by beta-glucosidase: IHE65_11875, IHE65_31440, IHE65_38785, IHE65_40405, IHE65_40410, IHE65_13860, IHE65_43580, IHE65_21105; beta-glucosidase: IHE65_40380, IHE65_28345, IHE65_30370.
